A KEGG organism pathway
Organism: Simplicispira suum (Prokaryotes > Bacteria > Betaproteobacteria > Simplicispira)
Projected from a reference pathway through KEGG orthologs, so not all of it need apply to this organism.

Reaction sequence 1
Step 1: L-Valine <=> 3-Methyl-2-oxobutanoic acid. L-Valine + 2-Oxoglutarate <=> 3-Methyl-2-oxobutanoic acid + L-Glutamate (R01214, EC 2.6.1.42). Catalysed by branched-chain amino acid aminotransferase: C6571_08100.
Step 2: 3-Methyl-2-oxobutanoic acid => 2-Dehydropantoate. 5,10-Methylenetetrahydrofolate + 3-Methyl-2-oxobutanoic acid + H2O <=> Tetrahydrofolate + 2-Dehydropantoate (R01226, EC 2.1.2.11). Catalysed by 3-methyl-2-oxobutanoate hydroxymethyltransferase: panB (C6571_11845).
Step 3: 2-Dehydropantoate <=> (R)-Pantoate. (R)-Pantoate + NADP+ <=> 2-Dehydropantoate + NADPH + H+ (R02472, EC 1.1.1.169). Catalysed by 2-dehydropantoate 2-reductase: C6571_08185.
Step 4: New starting compound: L-Aspartate => beta-Alanine. L-Aspartate <=> beta-Alanine + CO2 (R00489, EC 4.1.1.11). Catalysed by aspartate 1-decarboxylase: C6571_02765.
Step 5: (R)-Pantoate + beta-Alanine => Pantothenate. ATP + (R)-Pantoate + beta-Alanine <=> AMP + Diphosphate + Pantothenate (R02473, EC 6.3.2.1). Catalysed by pantoate--beta-alanine ligase: C6571_11840.

Reaction sequence 2
Step 1: Pantothenate => D-4'-Phosphopantothenate. ATP + Pantothenate <=> ADP + D-4'-Phosphopantothenate (R03018, EC 2.7.1.33). Catalysed by type III pantothenate kinase: C6571_05105.
Step 2: D-4'-Phosphopantothenate => (R)-4'-Phosphopantothenoyl-L-cysteine. CTP + D-4'-Phosphopantothenate + L-Cysteine <=> CMP + Diphosphate + (R)-4'-Phosphopantothenoyl-L-cysteine (R04231, EC 6.3.2.5). Catalysed by phosphopantothenoylcysteine decarboxylase / phosphopantothenate---cysteine ligase: coaBC (C6571_13640).
Step 3: (R)-4'-Phosphopantothenoyl-L-cysteine => Pantetheine 4'-phosphate. (R)-4'-Phosphopantothenoyl-L-cysteine <=> Pantetheine 4'-phosphate + CO2 (R03269, EC 4.1.1.36). Catalysed by phosphopantothenoylcysteine decarboxylase / phosphopantothenate---cysteine ligase: coaBC.
Step 4: Pantetheine 4'-phosphate <=> Dephospho-CoA. ATP + Pantetheine 4'-phosphate <=> Diphosphate + Dephospho-CoA (R03035, EC 2.7.7.3). Catalysed by pantetheine-phosphate adenylyltransferase: C6571_12090.
Step 5: Dephospho-CoA => CoA. ATP + Dephospho-CoA <=> ADP + CoA (R00130, EC 2.7.1.24). Catalysed by dephospho-CoA kinase: C6571_03995.

Further reactions
3-Aminopropanal => beta-Alanine. 3-Aminopropanal + NAD+ + H2O <=> beta-Alanine + NADH + H+ (R00904, EC 1.2.1.3). Catalysed by aldehyde dehydrogenase (NAD+): C6571_00860.
CoA + Apo-[acyl-carrier protein] => Acyl-carrier protein + Adenosine 3',5'-bisphosphate. CoA + Apo-[acyl-carrier protein] <=> Adenosine 3',5'-bisphosphate + Acyl-carrier protein (R01625, EC 2.7.8.7). Catalysed by holo-[acyl-carrier protein] synthase: C6571_02915.
Pyruvate => (S)-2-Acetolactate. (S)-2-Acetolactate + CO2 <=> 2 Pyruvate (R00226, EC 2.2.1.6). Catalysed by acetolactate synthase I/II/III large subunit: ilvB (C6571_00175), C6571_02740, C6571_09165; acetolactate synthase I/III small subunit: C6571_00170.
(S)-2-Acetolactate => (R)-2,3-Dihydroxy-3-methylbutanoate. (R)-2,3-Dihydroxy-3-methylbutanoate + NADP+ <=> (S)-2-Acetolactate + NADPH + H+ (R04439, EC 1.1.1.86). Catalysed by ketol-acid reductoisomerase: C6571_00165.
(R)-2,3-Dihydroxy-3-methylbutanoate => 3-Methyl-2-oxobutanoic acid. (R)-2,3-Dihydroxy-3-methylbutanoate <=> 3-Methyl-2-oxobutanoic acid + H2O (R04441, EC 4.2.1.9). Catalysed by dihydroxy-acid dehydratase: C6571_17660, ilvD (C6571_17665).
3-Ureidopropionate => beta-Alanine. 3-Ureidopropionate + H2O <=> beta-Alanine + CO2 + Ammonia (R00905, EC 3.5.1.6). Catalysed by beta-ureidopropionase / N-carbamoyl-L-amino-acid hydrolase: uraD (C6571_12190).
Pantetheine => Pantetheine 4'-phosphate. ATP + Pantetheine <=> ADP + Pantetheine 4'-phosphate (R02971, EC 2.7.1.33). Catalysed by type III pantothenate kinase: C6571_05105.
N-((R)-Pantothenoyl)-L-cysteine => (R)-4'-Phosphopantothenoyl-L-cysteine. ATP + N-((R)-Pantothenoyl)-L-cysteine <=> ADP + (R)-4'-Phosphopantothenoyl-L-cysteine (R04391, EC 2.7.1.33). Catalysed by type III pantothenate kinase: C6571_05105.

This pathway is Pantothenate and CoA biosynthesis - Simplicispira suum.
KEGG pathway simp00770
Class: Metabolism > Metabolism of cofactors and vitamins

Modules complete in this genome
Valine/isoleucine biosynthesis, pyruvate => valine / 2-oxobutanoate => isoleucine (M00019)
Pantothenate biosynthesis, valine/L-aspartate => pantothenate (M00119)
Coenzyme A biosynthesis, pantothenate => CoA (M00120)
